# IL4
Organism: Bos taurus
Protein name: Interleukin-4

Receptors in cell-cell communication lists:
- IL13RA1: listed by ConnectomeDB2025; inferred from the human pair; PMID 23103943
- IL13RA2: listed by ConnectomeDB2025; inferred from the human pair; PMID 9130652
- IL2RB: listed by ConnectomeDB2025; inferred from the human pair; PMID 11035066
- IL2RG (Cytokine receptor common subunit gamma): listed by ConnectomeDB2025; inferred from the human pair; PMID 8266078
- IL4R: listed by ConnectomeDB2025; inferred from the human pair; PMID 11786020, 7918378